Organism: Cupriavidus agavae. Proteins placed by automatic annotation (unreviewed entries).

Member: phenylacetate--CoA ligase (EC 6.2.1.30). Genes: EV147_4070 (A0A4Q7RG91)
  2-phenylacetate + ATP + CoA = phenylacetyl-CoA + AMP + diphosphate [RHEA:20956]

Pathway: phenylacetate degradation (aromatic compound metabolism) in Cupriavidus agavae.
